# Protein export - Shewanella loihica
KEGG pathway slo03060
Organism: Shewanella loihica (Prokaryotes > Bacteria > other Gammaproteobacteria > Shewanella)
The steps and any description are KEGG's general ones. This genome's genes are matched to them by orthology.
Class: Genetic Information Processing > Folding, sorting and degradation

The protein export is the active transport of proteins from the cytoplasm to the exterior of the cell, or to the periplasmic compartment in Gram-negative bacteria. The sec dependent pathway is the general protein export system that transports newly synthesized proteins into or across the cell membrane. The translocation channel is formed from a conserved trimeric membrane protein complex, called the Sec61/SecY complex. The twin-arginine translocation (Tat) pathway is another protein transport system that transports folded proteins in bacteria, archaea, and chloroplasts. Many Tat systems comprise three functionally different membrane proteins, TatA, TatB, and TatC, but TatA and TatE seem to have overlapping functions, with TatA having by far the more important role.

Genes
Shew_0178: protein translocase subunit secY/sec61 alpha [K03076]
Shew_0145: protein translocase subunit secE/sec61 gamma [K03073]
Shew_2830: protein translocase subunit secG [K03075]
Shew_2335: protein-export membrane protein SecD [K03072]
Shew_2334: protein translocase subunit secF [K03074]
Shew_2336: protein translocase subunit yajC [K03210]
Shew_3866: protein translocase subunit yidC [K03217]
Shew_3445: protein translocase subunit secA [K03070; EC 7.4.2.8]
Shew_3804: protein translocase subunit secB [K03071]
Shew_1062: signal recognition particle subunit FFH/SRP54 (srp54) [K03106; EC 3.6.5.4]
ffs (Shew_R0086): SRP RNA; RNA component of signal recognition particle [K01983]
Shew_3606: signal recognition particle-docking protein FtsY [K03110]
Shew_3376: twin-arginine translocation protein, TatA/E family subunit [K03116]
Shew_3377: twin-arginine translocation protein, TatB subunit [K03117]
Shew_3378: Sec-independent protein translocase TatC [K03118]
Shew_0362: signal peptidase I [K03100; EC 3.4.21.89]
Shew_1053: signal peptidase I [K03100; EC 3.4.21.89]
Shew_1100: lipoprotein signal peptidase [K03101; EC 3.4.23.36]
